Thiamine diphosphate biosynthesis in Nocardia colli

Class: Cofactor biosynthesis. Proteins placed by automatic annotation (unreviewed entries).

Sub-pathway: 4-amino-2-methyl-5-diphosphomethylpyrimidine from 5-amino-1-(5-phospho-D-ribosyl)imidazole
Step 2 of 3: hydroxymethylpyrimidine kinase (EC 2.7.1.49); phosphooxymethylpyrimidine kinase (EC 2.7.4.7). Genes: thiD (F3087_02000, A0A5N0ER11)
  4-amino-5-hydroxymethyl-2-methylpyrimidine + ATP = 4-amino-2-methyl-5-(phosphooxymethyl)pyrimidine + ADP + H(+) [RHEA:23096]
  4-amino-2-methyl-5-(phosphooxymethyl)pyrimidine + ATP = 4-amino-2-methyl-5-(diphosphooxymethyl)pyrimidine + ADP [RHEA:19893]

Sub-pathway: thiamine phosphate from 4-amino-2-methyl-5-diphosphomethylpyrimidine and 4-methyl-5-(2-phosphoethyl)-thiazole
Step 1 of 1: thiamine phosphate synthase (EC 2.5.1.3). Genes: thiE (F3087_02120, A0A5N0EM86)
  4-methyl-5-(2-phosphooxyethyl)-thiazole + 4-amino-2-methyl-5-(diphosphooxymethyl)pyrimidine + H(+) = thiamine phosphate + diphosphate [RHEA:22328]
  2-(2-carboxy-4-methylthiazol-5-yl)ethyl phosphate + 4-amino-2-methyl-5-(diphosphooxymethyl)pyrimidine + 2 H(+) = thiamine phosphate + CO2 + diphosphate [RHEA:47848]
  2-[(2R,5Z)-2-carboxy-4-methylthiazol-5(2H)-ylidene]ethyl phosphate + 4-amino-2-methyl-5-(diphosphooxymethyl)pyrimidine + 2 H(+) = thiamine phosphate + CO2 + diphosphate [RHEA:47844]

Sub-pathway: thiamine diphosphate from thiamine phosphate
Step 1 of 1: thiamine-phosphate kinase (EC 2.7.4.16). Genes: thiL (F3087_30260, A0A5N0E838)
  thiamine phosphate + ATP = thiamine diphosphate + ADP [RHEA:15913]

Not placed at a step:
Member: glycine oxidase (EC 1.4.3.19). Genes: thiO (F3087_02115, A0A5N0ELL7)
  glycine + O2 + H2O = glyoxylate + H2O2 + NH4(+) [RHEA:11532]
Member: phosphomethylpyrimidine synthase (EC 4.1.99.17). Genes: thiC (F3087_01875, A0A5N0EML4)
  5-amino-1-(5-phospho-beta-D-ribosyl)imidazole + S-adenosyl-L-methionine = 4-amino-2-methyl-5-(phosphooxymethyl)pyrimidine + CO + 5'-deoxyadenosine + formate + L-methionine + 3 H(+) [RHEA:24840]
Member: thiazole synthase (EC 2.8.1.10). Genes: thiG (F3087_02105, A0A5N0EMQ0)
  [ThiS sulfur-carrier protein]-C-terminal-Gly-aminoethanethioate + 2-iminoacetate + 1-deoxy-D-xylulose 5-phosphate = [ThiS sulfur-carrier protein]-C-terminal Gly-Gly + 2-[(2R,5Z)-2-carboxy-4-methylthiazol-5(2H)-ylidene]ethyl phosphate + 2 H2O + H(+) [RHEA:26297]
